Organism: Trichococcus pasteurii. Proteins placed by automatic annotation (unreviewed entries).

Sub-pathway: IMP from hypoxanthine
Step 1 of 1: hypoxanthine phosphoribosyltransferase (EC 2.4.2.8). Genes: TPAS_1046 (A0A1W1IEE4)
  IMP + diphosphate = hypoxanthine + 5-phospho-alpha-D-ribose 1-diphosphate [RHEA:17973]
  GMP + diphosphate = guanine + 5-phospho-alpha-D-ribose 1-diphosphate [RHEA:25424]

Pathway: IMP biosynthesis via salvage pathway (purine metabolism) in Trichococcus pasteurii.
